alpha-Linolenic acid metabolism - Pectobacterium parvum
KEGG pathway ppav00592
Organism: Pectobacterium parvum (Prokaryotes > Bacteria > Enterobacteria > Pectobacterium)
Projected from a reference pathway through KEGG orthologs, so not all of it need apply to this organism.
Class: Metabolism > Lipid metabolism

Reactions
3-Oxo-OPC8-CoA => OPC6-CoA. OPC6-CoA + Acetyl-CoA <=> CoA + 3-Oxo-OPC8-CoA (R07891, EC 2.3.1.16). Catalysed by acetyl-CoA acyltransferase: fadI (LOZ86_07450), fadA (LOZ86_01860).
3-Oxo-OPC6-CoA => OPC4-CoA. OPC4-CoA + Acetyl-CoA <=> CoA + 3-Oxo-OPC6-CoA (R07895, EC 2.3.1.16). Catalysed by acetyl-CoA acyltransferase: fadI, fadA.
3-Oxo-OPC4-CoA => (+)-7-Isojasmonic acid CoA. (+)-7-Isojasmonic acid CoA + Acetyl-CoA <=> CoA + 3-Oxo-OPC4-CoA (R07899, EC 2.3.1.16). Catalysed by acetyl-CoA acyltransferase: fadI, fadA.
Phosphatidylcholine => (9Z,12Z,15Z)-Octadecatrienoic acid. Phosphatidylcholine + H2O <=> 1-Acyl-sn-glycero-3-phosphocholine + (9Z,12Z,15Z)-Octadecatrienoic acid (R07859, EC 3.1.1.4). Catalysed by phospholipase A1/A2: pldA (LOZ86_02460).
Phosphatidylcholine => (9Z,12Z,15Z)-Octadecatrienoic acid. Phosphatidylcholine + H2O <=> 2-Acyl-sn-glycero-3-phosphocholine + (9Z,12Z,15Z)-Octadecatrienoic acid (R07860, EC 3.1.1.32). Catalysed by phospholipase A1/A2: pldA.
